Pathway: Glycosaminoglycan degradation - Dictyostelium purpureum (cellular slime mold)
KEGG pathway dpp00531
Organism: Dictyostelium purpureum (cellular slime mold) (Eukaryotes > Protists > Amoebozoa > Dictyostelia)
The steps and any description are KEGG's general ones. This genome's genes are matched to them by orthology.
Class: Metabolism > Glycan biosynthesis and metabolism

[Keratan sulfate degradation (module M00079, partly present)]
1) Keratan sulfate => (Gal)2 (GlcNAc)2 (S)3. Reaction R07805. No gene is listed for this step.
2) (Gal)2 (GlcNAc)2 (S)3 => (Gal)2 (GlcNAc)2 (S)2. Reaction R07806. No gene is listed for this step.
3) (Gal)2 (GlcNAc)2 (S)2 => (Gal)1 (GlcNAc)2 (S)2. G01977 + H2O <=> G13073 + D-Galactose (R07807, EC 3.2.1.23). Catalysed by beta-galactosidase: DICPUDRAFT_157172.
4) (Gal)1 (GlcNAc)2 (S)2 => (Gal)1 (GlcNAc)2 (S)1. Reaction R07808. No gene is listed for this step.
5) (Gal)1 (GlcNAc)2 (S)1 => (Gal)1 (GlcNAc)1 (S)1. G13074 + H2O <=> G01391 + N-Acetyl-D-glucosamine (R07809, EC 3.2.1.52). Catalysed by hexosaminidase: DICPUDRAFT_30528, DICPUDRAFT_83242, DICPUDRAFT_93851.
* Alternative to steps 4-5: (Gal)1 (GlcNAc)2 (S)2 => (Gal)1 (GlcNAc)1 (S)1. G13073 + H2O <=> G01391 + N-Acetyl-D-glucosamine 6-sulfate (R07810, EC 3.2.1.52). Catalysed by hexosaminidase: DICPUDRAFT_30528, DICPUDRAFT_83242, DICPUDRAFT_93851.

[Further reactions]
* (GlcA)2 (GlcN)1 (GlcNAc)1 (S)2 => (GlcA)2 (GlcNAc)2 (S)2. Acetyl-CoA + G13037 <=> CoA + G13038 (R07815, EC 2.3.1.78). Catalysed by heparan-alpha-glucosaminide N-acetyltransferase: DICPUDRAFT_49381.
* (GlcA)2 (GlcNAc)2 (S)2 => (GlcA)2 (GlcNAc)1 (S)2. G13038 + H2O <=> G13039 + N-Acetyl-D-glucosamine (R07816, EC 3.2.1.50). Catalysed by alpha-N-acetylglucosaminidase: DICPUDRAFT_26247.
